Nucleotide Salvage Pathway in Dechloromonas denitrificans ATCC BAA 841
Subsystem of EMBL GEMs Dechloromonas denitrificans ATCC BAA 841, a genome-scale metabolic model of Dechloromonas denitrificans ATCC BAA 841. It holds 81 reactions and 57 genes.
The model file names no subsystems; reactions are grouped by the subsystem or pathway that their identifiers have in BiGG, VMH, KEGG or MetaCyc, so a group may be only a fragment of its pathway.

1. Adenylate kinase (ADK1), EC 2.7.4.3
   AMP + ATP <-> 2 ADP  (cytosol)
   Genes: WP_066884052.1

2. Adentylate kinase (GTP) (ADK3), EC 2.7.4.4
   AMP + GTP <-> ADP + GDP  (cytosol)
   Genes: WP_066884052.1

3. Adenylate cyclase (ADNCYC), EC 4.6.1.1
   ATP -> CAMP + Diphosphate  (cytosol)
   Genes: WP_066881064.1 or WP_066882112.1 or WP_066882810.1

4. 3',5'-cyclic-nucleotide phosphodiesterase (PDE1), EC 3.1.4.53
   CAMP + H2O -> AMP + H+  (cytosol)
   Genes: WP_066882548.1 or WP_066883087.1 or WP_066885278.1 or WP_083518160.1

5. Ap4A synthetase (AP4AS), EC 2.7.7
   2 ATP + H+ -> P1,P4-Bis(5'-adenosyl) tetraphosphate + Diphosphate  (cytosol)
   Genes: WP_066886627.1

6. Ap4A hydrolase (AP4AH), EC 3.6.1.41
   P1,P4-Bis(5'-adenosyl) tetraphosphate + H2O -> 2 ADP + 2 H+  (cytosol)
   Genes: WP_083518449.1

7. ATP amine hydrolysis (spontaneous) (ATPHs), EC 3.5.4.18
   ATP + H+ + H2O -> ITP + Ammonium  (cytosol)
   Genes: none (spontaneous)

8. Adentylate kinase (ITP) (ADK4)
   AMP + ITP <-> ADP + IDP  (cytosol)
   Genes: WP_066884052.1

9. Nucleoside-triphosphatase (ITP) (NTP10), EC 3.6.1.5
   H2O + ITP -> H+ + IDP + Phosphate  (cytosol)
   Genes: WP_066880628.1

10. Nucleoside triphosphate pyrophosphorylase (itp) (NTPP9), EC 3.6.1.8
   H2O + ITP -> H+ + IMP + Diphosphate  (cytosol)
   Genes: WP_066887249.1

11. 5'-nucleotidase (IMP) (NTD11), EC 3.1.3.5
   H2O + IMP -> Inosine + Phosphate  (cytosol)
   Genes: WP_066879718.1 or WP_066882993.1

12. Insosine kinase (INSK), EC 2.7.1.73
   ATP + Inosine -> ADP + H+ + IMP  (cytosol)

13. CMP nucleosidase (CMPN), EC 3.2.2.10
   CMP + H2O -> Cytosine + Alpha-D-Ribose 5-phosphate  (cytosol)

14. Cytosine deaminase (CSND), EC 3.5.4.1
   Cytosine + H+ + H2O -> Ammonium + Uracil  (cytosol)
   Genes: WP_066881530.1 or WP_066884727.1

15. Dihydrouracil dehydrogenase (NAD) (DURADx), EC 1.3.1.1
   5,6-dihydrouracil + NAD+ <-> H+ + NADH + Uracil  (cytosol)

16. Deoxyuridine phosphorylase (DURIPP), EC 2.4.2.4
   Deoxyuridine + Phosphate <-> 2-Deoxy-D-ribose 1-phosphate + Uracil  (cytosol)

17. Purine-nucleoside phosphorylase (Deoxyguanosine) (PUNP4), EC 2.4.2.4
   Deoxyguanosine + Phosphate <-> 2-Deoxy-D-ribose 1-phosphate + Guanine  (cytosol)

18. Purine-nucleoside phosphorylase (Deoxyinosine) (PUNP6), EC 2.4.2.4
   Deoxyinosine + Phosphate <-> 2-Deoxy-D-ribose 1-phosphate + Hypoxanthine  (cytosol)

19. Hypoxanthine dehydrogenase (HXAND), EC 1.17.1.4
   H2O + Hypoxanthine + NAD+ -> H+ + NADH + Xanthine  (cytosol)
   Genes: WP_066882975.1 or WP_066882976.1 or WP_066882977.1

20. Xanthine dehydrogenase (XAND), EC 1.17.1.4
   H2O + NAD+ + Xanthine -> H+ + NADH + Urate  (cytosol)
   Genes: WP_066882975.1 or WP_066882976.1 or WP_066882977.1

21. Hypoxanthine phosphoribosyltransferase (Hypoxanthine) (HXPRT), EC 2.4.2.8
   Hypoxanthine + 5-Phospho-alpha-D-ribose 1-diphosphate -> IMP + Diphosphate  (cytosol)
   Genes: WP_066881626.1

22. Guanine deaminase (GUAD), EC 3.5.4.3
   Guanine + H+ + H2O -> Ammonium + Xanthine  (cytosol)
   Genes: WP_066879185.1

23. Guanine phosphoribosyltransferase (GUAPRT), EC 2.4.2.8
   Guanine + 5-Phospho-alpha-D-ribose 1-diphosphate -> GMP + Diphosphate  (cytosol)
   Genes: WP_066881626.1

24. Guanylate kinase (GMP:ATP) (GK1), EC 2.7.4.8
   ATP + GMP <-> ADP + GDP  (cytosol)
   Genes: WP_066887266.1

25. 5'-nucleotidase (GMP) (NTD9), EC 3.1.3.5
   GMP + H2O -> Guanosine + Phosphate  (cytosol)
   Genes: WP_066879718.1 or WP_066882993.1

26. Guanosine kinase (GSNK), EC 2.7.1.73
   ATP + Guanosine -> ADP + GMP + H+  (cytosol)

27. Uracil phosphoribosyltransferase (UPPRT), EC 2.4.2.9
   5-Phospho-alpha-D-ribose 1-diphosphate + Uracil -> Diphosphate + UMP  (cytosol)
   Genes: WP_066879540.1 or WP_066885434.1

28. 5'-nucleotidase (UMP) (NTD2), EC 3.1.3.5
   H2O + UMP -> Phosphate + Uridine  (cytosol)
   Genes: WP_066879718.1 or WP_066882993.1

29. Uridine kinase  ATPUridine (URIK1), EC 2.7.1.48
   ATP + Uridine -> ADP + H+ + UMP  (cytosol)

30. UMP kinase (UMPK), EC 2.7.4.4
   ATP + UMP <-> ADP + UDP  (cytosol)
   Genes: WP_066879154.1

31. Deoxyguanylate kinase (dGMP:ATP) (DGK1), EC 2.7.4.8
   ATP + DGMP <-> ADP + DGDP  (cytosol)
   Genes: WP_066887266.1

32. Nucleoside-diphosphate kinase (ATP:dGDP) (NDPK5), EC 2.7.4.6
   ATP + DGDP <-> ADP + DGTP  (cytosol)
   Genes: WP_066880602.1 or WP_066884052.1

33. Nucleoside triphosphate tripolyhydrolase (NTPTP1), EC 3.1.5.1
   DGTP + H2O -> Deoxyguanosine + Inorganic triphosphate  (cytosol)
   Genes: WP_066880284.1

34. Diguanylate cyclase (DGUNC)
   2 GTP -> 2 Diphosphate + Cyclic diguanosine monophosphate  (cytosol)
   Genes: WP_066879423.1 or WP_066880935.1 or WP_066881037.1 or WP_066881667.1 or WP_066881740.1 or WP_066883334.1 or WP_066884064.1 or WP_066884767.1 or WP_066884770.1 or WP_066885278.1 or WP_066886323.1 or WP_083518168.1 or WP_083518242.1 or WP_083518507.1 or WP_083518523.1

35. GTP amine hydrolysis (spontaneous) (GTPHs)
   GTP + H+ + H2O -> Ammonium + XTP  (cytosol)
   Genes: none (spontaneous)

36. Nucleoside triphosphate pyrophosphorylase (xtp) (NTPP11), EC 3.6.1.66
   H2O + XTP -> H+ + Diphosphate + Xanthosine 5'-phosphate  (cytosol)
   Genes: WP_066887249.1

37. 5'-nucleotidase (XMP) (NTD10), EC 3.1.3.5
   H2O + Xanthosine 5'-phosphate -> Phosphate + Xanthosine  (cytosol)
   Genes: WP_066879718.1 or WP_066882993.1

38. Guanylate cyclase (GUACYC), EC 4.6.1.2
   GTP -> 3',5'-Cyclic GMP + Diphosphate  (cytosol)
   Genes: WP_066882112.1

39. 3',5'-cyclic-nucleotide phosphodiesterase (PDE4), EC 3.1.4.35
   3',5'-Cyclic GMP + H2O -> GMP + H+  (cytosol)
   Genes: WP_066883087.1 or WP_083518160.1

40. Linear diguanylate phosphodiesterase (LDGUNPD)
   H2O + 5-Phosphoguanylyl(3->5)guanosine -> 2 GMP + H+  (cytosol)

41. Nucleoside-diphosphate kinase (ATP:GDP) (NDPK1), EC 2.7.4.6
   ATP + GDP <-> ADP + GTP  (cytosol)
   Genes: WP_066880602.1 or WP_066884052.1

42. Nucleoside-diphosphate kinase (ATP:UDP) (NDPK2), EC 2.7.4.6
   ATP + UDP <-> ADP + UTP  (cytosol)
   Genes: WP_066880602.1 or WP_066884052.1

43. Ribonucleoside-triphosphate reductase (UTP) (flavodoxin) (RNTR4c)
   UTP + Flavodoxin (reduced) - obsolete -> DUTP + H2O + Flavodoxin (oxidized) - obsolete  (cytosol)

44. DUTP diphosphatase (DUTPDP), EC 3.6.1.23
   DUTP + H2O -> DUMP + H+ + Diphosphate  (cytosol)
   Genes: WP_066883645.1

45. 5'-nucleotidase (dUMP) (NTD1), EC 3.1.3.89
   DUMP + H2O -> Deoxyuridine + Phosphate  (cytosol)
   Genes: WP_066879718.1

46. Deoxyuridine kinase (ATP:Deoxyuridine) (DURIK1), EC 2.7.1.21
   ATP + Deoxyuridine -> ADP + DUMP + H+  (cytosol)

47. Thymidylate synthase (TMDS), EC 2.1.1.45
   DUMP + 5,10-Methylenetetrahydrofolate -> 7,8-Dihydrofolate + DTMP  (cytosol)
   Genes: WP_066881142.1 or WP_083518306.1

48. DTMP kinase (DTMPK), EC 2.7.4.9
   ATP + DTMP <-> ADP + DTDP  (cytosol)
   Genes: WP_066881521.1

49. Nucleoside-diphosphate kinase (ATP:dTDP) (NDPK4), EC 2.7.4.6
   ATP + DTDP <-> ADP + DTTP  (cytosol)
   Genes: WP_066880602.1 or WP_066884052.1

50. 5'-nucleotidase (dTMP) (NTD5), EC 3.1.3.89
   DTMP + H2O -> Phosphate + Thymidine  (cytosol)
   Genes: WP_066879718.1

51. Thymidine kinase (ATP:thymidine) (TMDK1), EC 2.7.1.21
   ATP + Thymidine -> ADP + DTMP + H+  (cytosol)

52. Uridylate kinase (dUMP) (URIDK2r), EC 2.7.4.9
   ATP + DUMP <-> ADP + DUDP  (cytosol)
   Genes: WP_066879154.1

53. Nucleoside-diphosphate kinase (ATP:dUDP) (NDPK6), EC 2.7.4.6
   ATP + DUDP <-> ADP + DUTP  (cytosol)
   Genes: WP_066880602.1 or WP_066884052.1

54. Nicotinate-nucleotide adenylyltransferase (NNATr), EC 2.7.7.18
   ATP + H+ + Nicotinate D-ribonucleotide <-> Deamino-NAD+ + Diphosphate  (cytosol)
   Genes: WP_083518279.1

55. 5'-nucleotidase (CMP) (NTD4), EC 3.1.3.91
   CMP + H2O -> Cytidine + Phosphate  (cytosol)
   Genes: WP_066879718.1 or WP_066882993.1

56. ATP:cytidine 5'-phosphotransferase (CYTDK1), EC 2.7.1.48
   ATP + Cytidine -> ADP + CMP + H+  (cytosol)

57. 5'-nucleotidase (AMP) (NTD7), EC 3.1.3.5
   AMP + H2O -> Adenosine + Phosphate  (cytosol)
   Genes: WP_066879718.1 or WP_066882993.1

58. Adenosine kinase (ADNK1), EC 2.7.1.74
   Adenosine + ATP -> ADP + AMP + H+  (cytosol)
   Genes: WP_066884052.1 or WP_066886723.1

59. Purine-nucleoside phosphorylase (Adenosine) (PUNP1), EC 2.4.2.1
   Adenosine + Phosphate <-> Adenine + Alpha-D-Ribose 1-phosphate  (cytosol)

60. Adenine phosphoribosyltransferase (ADPT), EC 2.4.2.8
   Adenine + 5-Phospho-alpha-D-ribose 1-diphosphate -> AMP + Diphosphate  (cytosol)
   Genes: WP_066881628.1

61. 5'-nucleotidase (dGMP) (NTD8), EC 3.1.3.89
   DGMP + H2O -> Deoxyguanosine + Phosphate  (cytosol)
   Genes: WP_066879718.1

62. Nucleoside-triphosphatase (GTP) (NTP3), EC 3.6.5.6
   GTP + H2O -> GDP + H+ + Phosphate  (cytosol)
   Genes: WP_066880628.1

63. Ribonucleoside-diphosphate reductase (ADP) (RNDR1), EC 1.17.4.1
   ADP + Reduced thioredoxin -> DADP + H2O + Oxidized thioredoxin  (cytosol)
   Genes: WP_066880616.1 or WP_066882703.1 or WP_066882739.1 or (WP_066883891.1 and WP_083518404.1)

64. Deoxyadenylate kinase (DADK), EC 2.7.4.3
   ATP + DAMP <-> ADP + DADP  (cytosol)
   Genes: WP_066884052.1 or WP_066885742.1

65. Nucleoside-diphosphate kinase (ATP:dADP) (NDPK8), EC 2.7.4.6
   ATP + DADP <-> ADP + DATP  (cytosol)
   Genes: WP_066880602.1 or WP_066884052.1

66. DATP amine hydrolysis (spontaneous) (DATPHs)
   DATP + H+ + H2O -> DITP + Ammonium  (cytosol)
   Genes: none (spontaneous)

67. Nucleoside triphosphate pyrophosphorylase (ditp) (NTPP10), EC 3.6.1.66
   DITP + H2O -> DIMP + H+ + Diphosphate  (cytosol)
   Genes: WP_066887249.1

68. 5'-nucleotidase (dIMP) (NTD12)
   DIMP + H2O -> Deoxyinosine + Phosphate  (cytosol)
   Genes: WP_066879718.1

69. Nucleoside triphosphate pyrophosphorylase (datp) (NTPP5), EC 3.6.1.19
   DATP + H2O -> DAMP + H+ + Diphosphate  (cytosol)
   Genes: WP_066881210.1

70. 5'-nucleotidase (dAMP) (NTD6), EC 3.1.3.89
   DAMP + H2O -> Deoxyadenosine + Phosphate  (cytosol)
   Genes: WP_066879718.1

71. Ribonucleoside-diphosphate reductase (GDP) (RNDR2), EC 1.17.4.1
   GDP + Reduced thioredoxin -> DGDP + H2O + Oxidized thioredoxin  (cytosol)
   Genes: WP_066880616.1 or WP_066882703.1 or WP_066882739.1 or (WP_066883891.1 and WP_083518404.1)

72. Ribonucleoside-diphosphate reductase (UDP) (RNDR4), EC 1.17.4.1
   Reduced thioredoxin + UDP -> DUDP + H2O + Oxidized thioredoxin  (cytosol)
   Genes: WP_066880616.1 or WP_066882703.1 or WP_066882739.1 or (WP_066883891.1 and WP_083518404.1)

73. Cytidylate kinase (dCMP) (CYTK2), EC 2.7.4.25
   ATP + DCMP <-> ADP + DCDP  (cytosol)

74. Nucleoside-diphosphate kinase (ATP:dCDP) (NDPK7), EC 2.7.4.6
   ATP + DCDP <-> ADP + DCTP  (cytosol)
   Genes: WP_066880602.1 or WP_066884052.1

75. DCTP deaminase (DCTPD), EC 3.5.4.13
   DCTP + H+ + H2O -> DUTP + Ammonium  (cytosol)
   Genes: WP_066881124.1

76. Nucleoside triphosphate pyrophosphorylase (dctp) (NTPP3), EC 3.6.1.65
   DCTP + H2O -> DCMP + H+ + Diphosphate  (cytosol)
   Genes: WP_083518527.1

77. 5'-nucleotidase (dCMP) (NTD3), EC 3.1.3.89
   DCMP + H2O -> Deoxycytidine + Phosphate  (cytosol)
   Genes: WP_066879718.1

78. Nucleoside-diphosphate kinase (ATP:CDP) (NDPK3), EC 2.7.4.6
   ATP + CDP <-> ADP + CTP  (cytosol)
   Genes: WP_066880602.1 or WP_066884052.1

79. Nucleoside-triphosphatase (CTP) (NTP5), EC 3.6.1.5
   CTP + H2O -> CDP + H+ + Phosphate  (cytosol)
   Genes: WP_066880628.1

80. Ribonucleoside-diphosphate reductase (CDP) (RNDR3), EC 1.17.4.1
   CDP + Reduced thioredoxin -> DCDP + H2O + Oxidized thioredoxin  (cytosol)
   Genes: WP_066880616.1 or WP_066882703.1 or WP_066882739.1 or (WP_066883891.1 and WP_083518404.1)

81. Nucleoside triphosphate pyrophosphorylase (ctp) (NTPP4), EC 3.6.1.8
   CTP + H2O -> CMP + H+ + Diphosphate  (cytosol)
   Genes: WP_083518527.1

Genes: WP_066884052.1, WP_066881064.1, WP_066882112.1, WP_066882810.1, WP_066886723.1, WP_066881628.1, WP_083518449.1, WP_066886627.1, WP_066881530.1, WP_066884727.1, WP_066885742.1, WP_066881124.1, WP_066887266.1, WP_066879423.1, WP_066880935.1, WP_066881037.1, WP_066881667.1, WP_066881740.1, WP_066883334.1, WP_066884064.1, WP_066884767.1, WP_066884770.1, WP_066885278.1, WP_066886323.1, WP_083518168.1, WP_083518242.1, WP_083518507.1, WP_083518523.1, WP_066881521.1, WP_066883645.1, WP_066879185.1, WP_066881626.1, WP_066882975.1, WP_066882976.1, WP_066882977.1, WP_066880602.1, WP_083518279.1, WP_066879718.1, WP_066882993.1, WP_066880628.1, WP_066887249.1, WP_083518527.1, WP_066881210.1, WP_066880284.1, WP_066882548.1, WP_066883087.1, WP_083518160.1, WP_066880616.1, WP_066882703.1, WP_066882739.1, WP_066883891.1, WP_083518404.1, WP_066881142.1, WP_083518306.1, WP_066879154.1, WP_066879540.1, WP_066885434.1